RNA degradation - Pseudarthrobacter quantipunctorum
KEGG pathway pqa03018
Organism: Pseudarthrobacter quantipunctorum (Prokaryotes > Bacteria > Actinomycetota > Pseudarthrobacter)
The steps and any description are KEGG's general ones. This genome's genes are matched to them by orthology.
Only part of this genome's gene assignments is listed here.
Class: Genetic Information Processing > Folding, sorting and degradation

The correct processing, quality control and turnover of cellular RNA molecules are critical to many aspects in the expression of genetic information. In eukaryotes, two major pathways of mRNA decay exist and both pathways are initiated by poly(A) shortening of the mRNA. In the 5' to 3' pathway, this is followed by decapping which then permits the 5' to 3' exonucleolytic degradation of transcripts. In the 3' to 5' pathway, the exosome, a large multisubunit complex, plays a key role. The exosome exists in archaeal cells, too. In bacteria, endoribonuclease E, a key enzyme involved in RNA decay and processing, organizes a protein complex called degradosome. RNase E or R interacts with the phosphate-dependent exoribonuclease polynucleotide phosphorylase, DEAD-box helicases, and additional factors in the RNA-degrading complex.

Genes
eno (WHH00_13055): enolase 1/2/3 [K01689; EC 4.2.1.11]
rho (WHH00_06685): transcription termination factor Rho [K03628]
dnaK (WHH00_00460): molecular chaperone DnaK [K04043]
groL (WHH00_05445): chaperonin GroEL [K04077; EC 5.6.1.7]
groL (WHH00_14850): chaperonin GroEL [K04077; EC 5.6.1.7]
WHH00_11675: ribonuclease J [K12574; EC 3.1.-.-]
